One subsystem of Gut microbiome atlas model msp_0300, a genome-scale metabolic model of unclassified Prevotellaceae (metagenomic species pangenome msp_0300): 12 reactions.
The model file names no subsystems; reactions are grouped by the subsystem or pathway that their identifiers have in BiGG, VMH, KEGG or MetaCyc, so a group may be only a fragment of its pathway.

reaction | equation | compartment | EC | gene rule | PMID
1-(5-Phospho-D-ribosyl)-ATP:pyrophosphate phosphoribosyl-transferase | ATP + PRPP => PPi + Phosphoribosyl-ATP | cytosol | 2.4.2.17 | - | -
Phosphoribosyl-ATP pyrophosphohydrolase | H2O + Phosphoribosyl-ATP => PPi + Phosphoribosyl-AMP | cytosol | 3.6.1.31 | - | -
1-(5-phospho-D-ribosyl)-AMP 1,6-hydrolase | H2O + Phosphoribosyl-AMP <=> phosphoribosylformiminoaicar-phosphate | cytosol | 3.5.4.19 | - | -
N-(5'-Phospho-D-ribosylformimino)-5-amino-1- | phosphoribosylformiminoaicar-phosphate <=> phosphoribulosylformimino-AICAR-phosphate | cytosol | 5.3.1.16 | - | -
Imidazole-glycerol-3-phosphate synthase | L-Glutamine + phosphoribulosylformimino-AICAR-phosphate => L-Glutamate + H+ + D-erythro-imidazol-glycerol-phosphate + AICAR | cytosol | 2.4.2.-, 4.1.3.-, 4.3.2.10 | - | -
5-Formiminotetrahydrofolate:L-glutamate N-formiminotransferase | L-Glutamate + 5-Formiminotetrahydrofolate <=> Tetrahydrofolate + N-Formimino-L-glutamate | cytosol | 2.1.2.5 | - | -
5-Amino-2-oxopentanoate:2-oxoglutarate aminotransferase | 2-Oxoglutarate + L-histidinol-phosphate <=> L-Glutamate + imidazole acetol-phosphate | cytosol | 2.6.1.9 | - | -
D-erythro-1-(Imidazol-4-yl)glycerol 3-phosphate hydro-lyase | D-erythro-imidazol-glycerol-phosphate => H2O + imidazole acetol-phosphate | cytosol | 4.2.1.19 | - | -
Nalpha-(beta-alanyl)-L-histidine hydrolase | H2O + Carnosine <=> beta-Alanine + L-Histidine | cytosol | 3.4.13.3, 3.4.13.20 | - | -
4-imidazolone-5-propanoate amidohydrolase | H2O + 4-Imidazolone-5-propanoate => N-Formimino-L-glutamate | cytosol | 3.5.2.7 | - | -
L-Histidinol-phosphate phosphohydrolase | H2O + L-histidinol-phosphate => Phosphate + H+ + L-Histidinol | cytosol | 3.1.3.15 | - | -
Imidazole acetaldehyde:NAD+ oxidoreductase | H2O + NAD + Imidazole acetaldehyde => NADH + 2 H+ + 4-Imidazoleacetate | cytosol | 1.2.1.3 | - | -

Subsystem: Histidine metabolism